Organism: Lachnellula hyalina. Proteins placed by automatic annotation (unreviewed entries).

Sub-pathway: L-alpha-aminoadipate from 2-oxoglutarate
Step 1 of 5: homocitrate synthase (EC 2.3.3.14). Genes: lys1 (LHYA1_G000115, A0A8H8U2E9)
  acetyl-CoA + 2-oxoglutarate + H2O = (2R)-homocitrate + CoA + H(+) [RHEA:12929]
Step 3 of 5: homoaconitate hydratase (EC 4.2.1.36). Genes: lys-4 (LHYA1_G008303, A0A8H8QUE0)
  (2R,3S)-homoisocitrate = cis-homoaconitate + H2O [RHEA:15485]

Sub-pathway: L-lysine from L-alpha-aminoadipate (fungal route)
Step 1 of 3: L-aminoadipate-semialdehyde dehydrogenase (EC 1.2.1.31); L-2-aminoadipate reductase (EC 1.2.1.95). Genes: lys2 (LHYA1_G003908, A0A8H8R6A6)
  (S)-2-amino-6-oxohexanoate + NAD(+) + H2O = L-2-aminoadipate + NADH + 2 H(+) [RHEA:12308]
  (S)-2-amino-6-oxohexanoate + AMP + diphosphate + NADP(+) = L-2-aminoadipate + NADPH + ATP + H(+) [RHEA:46936]
  (S)-2-amino-6-oxohexanoate + NADP(+) + H2O = L-2-aminoadipate + NADPH + 2 H(+) [RHEA:12304]
Step 3 of 3: saccharopine dehydrogenase (NAD(+), L-lysine-forming) (EC 1.5.1.7). Genes: LHYA1_G004730 (A0A8H8R1I2)
  L-saccharopine + NAD(+) + H2O = L-lysine + 2-oxoglutarate + NADH + H(+) [RHEA:12440]

Pathway: L-lysine biosynthesis via AAA pathway (amino-acid biosynthesis) in Lachnellula hyalina.
